Organism: Wansuia hejianensis NSJ-29, genome GCF_014337215.1 (Clostridia); 4 of 6 orthologous groups of one pathway present.

- PpsA, Phosphoenolpyruvate synthase/pyruvate phosphate dikinase (COG0574; EC 2.7.9.1;EC 2.7.9.2): H9Q79_RS00950 (WP_118648437.1, 877 aa)
  pyruvate + phosphate + ATP = phosphoenolpyruvate + AMP + diphosphate + H(+); pyruvate + ATP + H2O = phosphoenolpyruvate + AMP + phosphate + 2 H(+)
- PckA, Phosphoenolpyruvate carboxykinase, ATP-dependent (COG1866; EC 4.1.1.49): H9Q79_RS08080 (WP_118646047.1, 532 aa)
  oxaloacetate + ATP = phosphoenolpyruvate + ADP + CO2
- FbpC, Fructose-1,6-bisphosphatase (COG3855; EC 3.1.3.11): H9Q79_RS08035 (WP_118646035.1, 650 aa)
  beta-D-fructose 1,6-bisphosphate + H2O = beta-D-fructose 6-phosphate + phosphate
- SuhB, Archaeal fructose-1,6-bisphosphatase (COG0483; EC 3.1.3.11): H9Q79_RS12890 (WP_249328462.1, 263 aa)
  beta-D-fructose 1,6-bisphosphate + H2O = beta-D-fructose 6-phosphate + phosphate
Not found in this genome: PckG (COG1274), Fbp (COG0158)

Pathway or system: Gluconeogenesis.
